Pathway: Carbon fixation in photosynthetic organisms - Alteromonas marina
KEGG pathway amab00710
Organism: Alteromonas marina (Prokaryotes > Bacteria > other Gammaproteobacteria > Alteromonas)
The steps and any description are KEGG's general ones. This genome's genes are matched to them by orthology.
Only part of this genome's gene assignments is listed here.
Class: Metabolism > Energy metabolism

## CAM (Crassulacean acid metabolism), dark (module M00168, complete in this genome)
(1) Phosphoenolpyruvate + CO2 => Oxaloacetate. Orthophosphate + Oxaloacetate <=> H2O + Phosphoenolpyruvate + CO2 (R00345, EC 4.1.1.31). Catalysed by phosphoenolpyruvate carboxylase: ppc (ACI7YQ_16370).
(2) Oxaloacetate => (S)-Malate. (S)-Malate + NAD+ <=> Oxaloacetate + NADH + H+ (R00342, EC 1.1.1.37). Catalysed by malate dehydrogenase: mdh (ACI7YQ_16385).

## Reductive pentose phosphate cycle (Calvin cycle) (module M00165, partly present)
(1) CO2 + D-Ribulose 1,5-bisphosphate => 3-Phospho-D-glycerate. Reaction R00024.
(2) 3-Phospho-D-glycerate => 3-Phospho-D-glyceroyl phosphate. ATP + 3-Phospho-D-glycerate <=> ADP + 3-Phospho-D-glyceroyl phosphate (R01512, EC 2.7.2.3). Catalysed by phosphoglycerate kinase: ACI7YQ_03800.
(3) 3-Phospho-D-glyceroyl phosphate => D-Glyceraldehyde 3-phosphate. D-Glyceraldehyde 3-phosphate + Orthophosphate + NAD+ <=> 3-Phospho-D-glyceroyl phosphate + NADH + H+ (R01061, EC 1.2.1.12). Catalysed by glyceraldehyde 3-phosphate dehydrogenase (phosphorylating): ACI7YQ_11500, gap (ACI7YQ_11535).
(4) D-Glyceraldehyde 3-phosphate <=> Glycerone phosphate (R01015, EC 5.3.1.1). Catalysed by triosephosphate isomerase (TIM): tpiA (ACI7YQ_08845).
(5) D-Glyceraldehyde 3-phosphate + Glycerone phosphate => D-Fructose 1,6-bisphosphate. D-Fructose 1,6-bisphosphate <=> Glycerone phosphate + D-Glyceraldehyde 3-phosphate (R01068, EC 4.1.2.13). Catalysed by fructose-bisphosphate aldolase, class I: ACI7YQ_03805.
(6) D-Fructose 1,6-bisphosphate => D-Fructose 6-phosphate. D-Fructose 1,6-bisphosphate + H2O <=> D-Fructose 6-phosphate + Orthophosphate (R00762, EC 3.1.3.11). Catalysed by fructose-1,6-bisphosphatase I: ACI7YQ_01035.
(7) D-Fructose 6-phosphate + D-Glyceraldehyde 3-phosphate <=> D-Erythrose 4-phosphate + D-Xylulose 5-phosphate (R01067, EC 2.2.1.1). Catalysed by transketolase: tkt (ACI7YQ_03790).
(8) D-Erythrose 4-phosphate + Glycerone phosphate => Sedoheptulose 1,7-bisphosphate. Sedoheptulose 1,7-bisphosphate <=> Glycerone phosphate + D-Erythrose 4-phosphate (R01829, EC 4.1.2.13). Catalysed by fructose-bisphosphate aldolase, class I: ACI7YQ_03805.
(9) From the product of step 7: D-Erythrose 4-phosphate + D-Fructose 6-phosphate => Sedoheptulose 7-phosphate + D-Glyceraldehyde 3-phosphate. Sedoheptulose 7-phosphate + D-Glyceraldehyde 3-phosphate <=> D-Erythrose 4-phosphate + D-Fructose 6-phosphate (R08575, EC 2.2.1.2). Catalysed by transaldolase: tal (ACI7YQ_14790).
(10) From the product of step 8: Sedoheptulose 1,7-bisphosphate => Sedoheptulose 7-phosphate. Reaction R01845.
(11) Sedoheptulose 7-phosphate + D-Glyceraldehyde 3-phosphate <=> D-Ribose 5-phosphate + D-Xylulose 5-phosphate (R01641, EC 2.2.1.1). Catalysed by transketolase: tkt.
(12) D-Ribose 5-phosphate <=> D-Ribulose 5-phosphate (R01056, EC 5.3.1.6). Catalysed by ribose 5-phosphate isomerase A: rpiA (ACI7YQ_14340).
(13) From the product of step 11: D-Xylulose 5-phosphate => D-Ribulose 5-phosphate. D-Ribulose 5-phosphate <=> D-Xylulose 5-phosphate (R01529, EC 5.1.3.1). Catalysed by ribulose-phosphate 3-epimerase: rpe (ACI7YQ_01905).
(14) D-Ribulose 5-phosphate => D-Ribulose 1,5-bisphosphate. ATP + D-Ribulose 5-phosphate <=> ADP + D-Ribulose 1,5-bisphosphate (R01523, EC 2.7.1.19). Catalysed by phosphoribulokinase: ACI7YQ_18700.

## Further reactions
Oxaloacetate => Phosphoenolpyruvate. ATP + Oxaloacetate <=> ADP + Phosphoenolpyruvate + CO2 (R00341, EC 4.1.1.49). Catalysed by phosphoenolpyruvate carboxykinase (ATP): ACI7YQ_18730.
(S)-Malate <=> Pyruvate + CO2. (S)-Malate + NADP+ <=> Pyruvate + CO2 + NADPH + H+ (R00216, EC 1.1.1.40). Catalysed by malate dehydrogenase (oxaloacetate-decarboxylating)(NADP+): ACI7YQ_17285.

## Modules complete in this genome
CAM (Crassulacean acid metabolism), dark (M00168)
